Biosynthesis of type II polyketide products in Erwinia carotovora subsp. atroseptica (strain SCRI 1043 / ATCC BAA-672)
Subsystem of Path2Models BMID000000140980, a genome-scale metabolic model of Erwinia carotovora subsp. atroseptica (strain SCRI 1043 / ATCC BAA-672). It holds 1 reaction and 3 genes.
The model assigns no subsystems; reactions are grouped by the KEGG pathway of their KEGG reaction, so a group may be only a fragment of its pathway. Arrows are two-way because the pipeline did not curate directions.

- 2 H(+) + NADH(2-) + flavin mononucleotide <-> FMNH2 + NAD(+) in the intracellular. FMNH2:NAD+ oxidoreductase (EC 1.5.1.-, 1.5.1.29, 1.5.1.39, 1.5.1.41, 1.5.1.42), encoded by ECA0206 or MetaCyc_GJNB_2009_MONOMER or MetaCyc_GJNB_2972_MONOMER.

Genes: ECA0206, MetaCyc_GJNB_2009_MONOMER, MetaCyc_GJNB_2972_MONOMER